A KEGG organism pathway
Organism: Actimicrobium sp. CCC2.4 (Prokaryotes > Bacteria > Betaproteobacteria > Actimicrobium)
The steps and any description are KEGG's general ones. This genome's genes are matched to them by orthology.

[Reaction sequence 1]
Step 1: L-Aspartate => Iminoaspartate. L-Aspartate + Oxygen <=> Iminoaspartate + Hydrogen peroxide (R00481, EC 1.4.3.16). Catalysed by L-aspartate oxidase: nadB (RHM62_09995).
Step 2: Iminoaspartate => Quinolinate. Quinolinate + 2 H2O + Orthophosphate <=> Iminoaspartate + Glycerone phosphate (R04292, EC 2.5.1.72). Catalysed by quinolinate synthase: nadA (RHM62_09955).
Step 3: Quinolinate => Nicotinate D-ribonucleotide. Nicotinate D-ribonucleotide + Diphosphate + CO2 <=> Quinolinate + 5-Phospho-alpha-D-ribose 1-diphosphate (R03348, EC 2.4.2.19). Catalysed by nicotinate-nucleotide pyrophosphorylase (carboxylating): nadC (RHM62_09960).
Step 4: Nicotinate D-ribonucleotide <=> Deamino-NAD+. ATP + Nicotinate D-ribonucleotide <=> Diphosphate + Deamino-NAD+ (R03005, EC 2.7.7.18). Catalysed by nicotinate-nucleotide adenylyltransferase: RHM62_05700.
Step 5: Deamino-NAD+ => NAD+. ATP + Deamino-NAD+ + L-Glutamine + H2O <=> AMP + Diphosphate + NAD+ + L-Glutamate (R00257, EC 6.3.5.1). Catalysed by NAD+ synthase (glutamine-hydrolysing): RHM62_10825.

[Further reactions]
  Succinate semialdehyde => Succinate. Succinate semialdehyde + NAD+ + H2O <=> Succinate + NADH + H+ (R00713, EC 1.2.1.16). Catalysed by succinate-semialdehyde dehydrogenase / glutarate-semialdehyde dehydrogenase: RHM62_04875, RHM62_18715.
  Succinate semialdehyde => Succinate. Succinate semialdehyde + NADP+ + H2O <=> Succinate + NADPH + H+ (R00714, EC 1.2.1.16, 1.2.1.79). Catalysed by succinate-semialdehyde dehydrogenase / glutarate-semialdehyde dehydrogenase: RHM62_04875, RHM62_18715.
  Nicotinate D-ribonucleotide <=> Nicotinate. Nicotinate D-ribonucleotide + Diphosphate + ADP + Orthophosphate <=> Nicotinate + 5-Phospho-alpha-D-ribose 1-diphosphate + ATP + H2O + H+ (R01724, EC 6.3.4.21). Catalysed by nicotinate phosphoribosyltransferase: pncB (RHM62_06695).
  Nicotinate D-ribonucleotide => Nicotinate D-ribonucleoside. Nicotinate D-ribonucleotide + H2O <=> Nicotinate D-ribonucleoside + Orthophosphate (R03346, EC 3.1.3.5). Catalysed by 5'-nucleotidase: RHM62_17870; 5'/3'-nucleotidase: surE (RHM62_15355).
  Nicotinamide D-ribonucleotide <=> NAD+. ATP + Nicotinamide D-ribonucleotide <=> Diphosphate + NAD+ (R00137, EC 2.7.7.18). Catalysed by nicotinate-nucleotide adenylyltransferase: RHM62_05700.
  NAD+ => NADP+. ATP + NAD+ <=> ADP + NADP+ (R00104, EC 2.7.1.23). Catalysed by NAD+ kinase: RHM62_18150.
  NAD+ <=> NADP+. NADPH + NAD+ + H+ <=> NADP+ + NADH + H+ (R13176, EC 7.1.1.1). Catalysed by proton-translocating NAD(P)+ transhydrogenase subunit alpha: RHM62_05330, RHM62_05335; proton-translocating NAD(P)+ transhydrogenase subunit beta: RHM62_05340.
  Nicotinamide D-ribonucleotide => Nicotinate D-ribonucleotide. Nicotinamide D-ribonucleotide + H2O <=> Nicotinate D-ribonucleotide + Ammonia (R02322, EC 3.5.1.42). Catalysed by nicotinamide-nucleotide amidase: RHM62_16520.
  Nicotinamide D-ribonucleotide => Nicotinamide-beta-riboside. Nicotinamide D-ribonucleotide + H2O <=> Nicotinamide-beta-riboside + Orthophosphate (R02323, EC 3.1.3.5). Catalysed by 5'-nucleotidase: RHM62_17870; 5'/3'-nucleotidase: surE.

The pathway described above: Nicotinate and nicotinamide metabolism - Actimicrobium sp. CCC2.4
KEGG pathway actb00760
Class: Metabolism > Metabolism of cofactors and vitamins

[Modules complete in this genome]
  NAD biosynthesis, aspartate => quinolinate => NAD (M00115)
